A KEGG organism pathway
Organism: Zophobihabitans entericus (Prokaryotes > Bacteria > other Gammaproteobacteria > Zophobihabitans)
Genes are placed on KEGG's reference pathway by orthology. The organism may not use every step.

## Reactions
sn-Glycerol 3-phosphate => 1-Acyl-sn-glycerol 3-phosphate. sn-Glycerol 3-phosphate + Acyl-CoA <=> 1-Acyl-sn-glycerol 3-phosphate + CoA (R00851, EC 2.3.1.15). Catalysed by glycerol-3-phosphate O-acyltransferase: plsB (IPMB12_03250).
1-Acyl-sn-glycerol 3-phosphate => Phosphatidate. Phosphatidate + CoA <=> 1-Acyl-sn-glycerol 3-phosphate + Acyl-CoA (R02241, EC 2.3.1.51). Catalysed by 1-acyl-sn-glycerol-3-phosphate acyltransferase: IPMB12_05145.
Acyl phosphate + sn-Glycerol 3-phosphate => 1-Acyl-sn-glycerol 3-phosphate. Acyl phosphate + sn-Glycerol 3-phosphate <=> 1-Acyl-sn-glycerol 3-phosphate + Orthophosphate (R12241, EC 2.3.1.275). Catalysed by acyl phosphate:glycerol-3-phosphate acyltransferase: plsY (IPMB12_09150).
1,2-Diacyl-sn-glycerol => Phosphatidate. ATP + 1,2-Diacyl-sn-glycerol <=> ADP + Phosphatidate (R02240, EC 2.7.1.107). Catalysed by diacylglycerol kinase (ATP): IPMB12_01090.
Glycerol <=> Glycerone. Glycerol + NAD+ <=> Glycerone + NADH + H+ (R01034, EC 1.1.1.6). Catalysed by glycerol dehydrogenase: IPMB12_01250.
Glycerone => Glycerone phosphate. Phosphoenolpyruvate + Glycerone <=> Pyruvate + Glycerone phosphate (R01012, EC 2.7.1.121). Catalysed by phosphoenolpyruvate---glycerone phosphotransferase subunit DhaK: IPMB12_01405, dhaK (IPMB12_01435), IPMB12_08415; phosphoenolpyruvate---glycerone phosphotransferase subunit DhaL: dhaL (IPMB12_01410), IPMB12_01430, dhaL (IPMB12_08410).
D-Glyceraldehyde <=> D-Glycerate. D-Glyceraldehyde + NAD+ + H2O <=> D-Glycerate + NADH + H+ (R01752, EC 1.2.1.3). Catalysed by aldehyde dehydrogenase (NAD+): IPMB12_00365.
D-Glycerate => 2-Phospho-D-glycerate. D-Glycerate + ATP <=> 2-Phospho-D-glycerate + ADP (R08572, EC 2.7.1.165). Catalysed by glycerate 2-kinase: IPMB12_02180.
Glycerol <=> D-Glyceraldehyde. Glycerol + NADP+ <=> D-Glyceraldehyde + NADPH + H+ (R01041, EC 1.1.1.2). Catalysed by alcohol dehydrogenase (NADP+): IPMB12_11230.
Acyl-[acyl-carrier protein] => Acyl phosphate. Acyl-[acyl-carrier protein] + Orthophosphate <=> Acyl phosphate + Acyl-carrier protein (R12240, EC 2.3.1.274). Catalysed by phosphate acyltransferase: plsX (IPMB12_03820).

## Compounds on the reference map, across all species
UDP-glucose; Acyl-CoA; sn-Glycerol 3-phosphate; D-Glucose 1-phosphate; Glycerone phosphate; Glycerol; Fatty acid; Acyl-[acyl-carrier protein]; Glycerone; 3-Phospho-D-glycerate; D-Glycerate; Phosphatidate; Triacylglycerol; D-Glyceraldehyde; 2-Phospho-D-glycerate; 1,2-Diacyl-sn-glycerol; 1-Acyl-sn-glycerol 3-phosphate; 3-Hydroxypropanal; 1-Acylglycerol; Acyl phosphate; Propane-1,3-diol; 1,2-Diacyl-3-beta-D-galactosyl-sn-glycerol; 3-D-Glucosyl-1,2-diacylglycerol; 2-Acyl-3-O-(beta-D-galactosyl)-sn-glycerol; 1,2-Diacyl-3-[3-(alpha-D-N-acetylneuraminyl)-beta-D-galactosyl]-sn-glycerol; 3-beta-D-Galactosyl-sn-glycerol; Digalactosyl-diacylglycerol; Acyl1-monogalactosyl-diacylglycerol; Diglucosyldiacylglycerol; Glycerophosphoglycoglycerolipid; Lipoteichoic acid; 1,2-Diacyl-3-alpha-D-glucosyl-sn-glycerol; alpha-Kojibiosyldiacylglycerol; UDP-6-sulfoquinovose; Sulfoquinovosyldiacylglycerol; Glycerophosphoglycoglycerolipid; Lipoteichoic acid; 1,2-Diacyl-3-O-[beta-D-galactosyl-(1->6)-beta-D-galactosyl]-sn-glycerol

This pathway is Glycerolipid metabolism - Zophobihabitans entericus.
KEGG pathway orb00561
Class: Metabolism > Lipid metabolism

## Related pathways
Glycolysis / Gluconeogenesis; Fatty acid degradation; Glycerophospholipid metabolism
